A KEGG organism pathway
Organism: Sulfuriferula nivalis (Prokaryotes > Bacteria > Betaproteobacteria > Sulfuriferula)
Derived from the reference map by orthology, which does not show that the pathway is active here.
Only part of this genome's gene assignments is listed here.

Reactions:
- Acetylene => Ethylene. Acetylene + Reduced ferredoxin + 2 H+ + ATP + H2O <=> Ethylene + Oxidized ferredoxin + ADP + Orthophosphate (R05496, EC 1.18.6.1). Catalysed by nitrogenase molybdenum-iron protein alpha chain: nifD (SFSGTM_04090); nitrogenase iron protein NifH: nifH (SFSGTM_04080); nitrogenase molybdenum-iron protein beta chain: nifK (SFSGTM_04100).

This pathway is Chloroalkane and chloroalkene degradation - Sulfuriferula nivalis.
KEGG pathway sniv00625
Class: Metabolism > Xenobiotics biodegradation and metabolism
